# Amino acid metabolism > biosynthesis > pyruvate family > alanine > alanine aminotransferase

Organism: Sorghum bicolor
Source: MapMan bin assignment (PLAZA 5.0)

Genes assigned to this bin (3):
- LOC110429736 (alanine aminotransferase 2)
- LOC110432468 (alanine aminotransferase 2-like)
- LOC8079194 (alanine aminotransferase 2)

Identifier: 4.1.3.1.1
Parent bin: Amino acid metabolism > biosynthesis > pyruvate family > alanine
